# Protein biosynthesis > ribosome biogenesis > large ribosomal subunit (LSU) > LSU processome > pre-60S ribosomal subunit nuclear export > export factor *(ARX1)

Organism: Solanum tuberosum
Source: MapMan bin assignment (Mercator4 v7, UniTato)

Genes assigned to this bin (2):
- Soltu.DM.06G032380
- Soltu.DM.06G003050

Identifier: 17.1.2.2.2.2
Parent bin: Protein biosynthesis > ribosome biogenesis > large ribosomal subunit (LSU) > LSU processome > pre-60S ribosomal subunit nuclear export
